L-proline biosynthesis in Arthrobacter oryzae

Class: Amino-acid biosynthesis. Proteins placed by automatic annotation (unreviewed entries).

Sub-pathway: L-glutamate 5-semialdehyde from L-glutamate
Step 1 of 2: glutamate 5-kinase (EC 2.7.2.11). Genes: proB (D7003_12115, A0A3N0BW14)
  L-glutamate + ATP = L-glutamyl 5-phosphate + ADP [RHEA:14877]
Step 2 of 2: glutamate-5-semialdehyde dehydrogenase (EC 1.2.1.41). Genes: proA (D7003_12120, A0A3N0BVY1)
  L-glutamate 5-semialdehyde + phosphate + NADP(+) = L-glutamyl 5-phosphate + NADPH + H(+) [RHEA:19541]

Sub-pathway: L-proline from L-glutamate 5-semialdehyde
Step 1 of 1: pyrroline-5-carboxylate reductase (EC 1.5.1.2). Genes: proC (D7003_06610, A0A3N0C400)
  L-proline + NADP(+) = (S)-1-pyrroline-5-carboxylate + NADPH + 2 H(+) [RHEA:14109]
  L-proline + NAD(+) = (S)-1-pyrroline-5-carboxylate + NADH + 2 H(+) [RHEA:14105]
